# Peaxi162Scf00011g01847 targets

Organism: Petunia axillaris
Source: PlantRegMap
Method: promoter scan with the factor's binding motif, no further support

Genes with the motif in their promoter (154):
Peaxi162Scf00002g00092, Peaxi162Scf00003g00428, Peaxi162Scf00003g05385, Peaxi162Scf00007g00636, Peaxi162Scf00015g00013, Peaxi162Scf00015g00039, Peaxi162Scf00015g00072, Peaxi162Scf00015g00268, Peaxi162Scf00017g00321, Peaxi162Scf00020g00025, Peaxi162Scf00020g01022, Peaxi162Scf00020g01120, Peaxi162Scf00020g02131, Peaxi162Scf00020g02235, Peaxi162Scf00021g00132, Peaxi162Scf00030g01821, Peaxi162Scf00032g00225, Peaxi162Scf00034g00039, Peaxi162Scf00037g01419, Peaxi162Scf00038g02520, Peaxi162Scf00039g00510, Peaxi162Scf00039g00816, Peaxi162Scf00039g01412, Peaxi162Scf00040g03015, Peaxi162Scf00041g00213,
Peaxi162Scf00043g01515, Peaxi162Scf00045g00112, Peaxi162Scf00045g01233, Peaxi162Scf00045g02130, Peaxi162Scf00048g00195, Peaxi162Scf00049g00077, Peaxi162Scf00051g00055, Peaxi162Scf00064g00324, Peaxi162Scf00064g00827, Peaxi162Scf00064g01327, Peaxi162Scf00064g01428, Peaxi162Scf00065g01430, Peaxi162Scf00074g01119, Peaxi162Scf00076g00118, Peaxi162Scf00076g00232, Peaxi162Scf00083g01124, Peaxi162Scf00089g00111, Peaxi162Scf00091g00720, Peaxi162Scf00102g00049, Peaxi162Scf00111g00030, Peaxi162Scf00114g01014, Peaxi162Scf00124g01311, Peaxi162Scf00128g00729, Peaxi162Scf00128g01773, Peaxi162Scf00134g00071,
Peaxi162Scf00134g00613, Peaxi162Scf00136g00006, Peaxi162Scf00140g01313, Peaxi162Scf00141g00921, Peaxi162Scf00146g00616, Peaxi162Scf00148g00035, Peaxi162Scf00150g00410, Peaxi162Scf00152g00028, Peaxi162Scf00152g00320, Peaxi162Scf00152g01525, Peaxi162Scf00153g01029, Peaxi162Scf00159g00034, Peaxi162Scf00160g00114, Peaxi162Scf00164g00125, Peaxi162Scf00168g01736, Peaxi162Scf00169g00317, Peaxi162Scf00170g00041, Peaxi162Scf00171g00034, Peaxi162Scf00171g00621, Peaxi162Scf00189g00519, Peaxi162Scf00198g01117, Peaxi162Scf00203g00081, Peaxi162Scf00207g00145, Peaxi162Scf00207g00645, Peaxi162Scf00212g00216,
Peaxi162Scf00214t00071, Peaxi162Scf00226g00414, Peaxi162Scf00231g00432, Peaxi162Scf00237g01210, Peaxi162Scf00254g00511, Peaxi162Scf00254g00517, Peaxi162Scf00263g00418, Peaxi162Scf00264g00089, Peaxi162Scf00282g00328, Peaxi162Scf00285g00214, Peaxi162Scf00286g00244, Peaxi162Scf00286g10022, Peaxi162Scf00290t00101, Peaxi162Scf00299g00420, Peaxi162Scf00309g00331, Peaxi162Scf00318g00033, Peaxi162Scf00318g00718, Peaxi162Scf00318t00031, Peaxi162Scf00362g00335, Peaxi162Scf00362g00962, Peaxi162Scf00365g00043, Peaxi162Scf00367g00727, Peaxi162Scf00375g00423, Peaxi162Scf00378g00520, Peaxi162Scf00396g00136,
Peaxi162Scf00401g00215, Peaxi162Scf00411g00117, Peaxi162Scf00412g00033, Peaxi162Scf00441g00216, Peaxi162Scf00444g00120, Peaxi162Scf00451g00045, Peaxi162Scf00469g00529, Peaxi162Scf00498g00446, Peaxi162Scf00521g00512, Peaxi162Scf00528g00089, Peaxi162Scf00541g00212, Peaxi162Scf00548g00028, Peaxi162Scf00549g10014, Peaxi162Scf00560g00733, Peaxi162Scf00563g00007, Peaxi162Scf00563g00533, Peaxi162Scf00568g00528, Peaxi162Scf00582g00084, Peaxi162Scf00588g00078, Peaxi162Scf00595g00112, Peaxi162Scf00608g00920, Peaxi162Scf00620g00026, Peaxi162Scf00628g00052, Peaxi162Scf00630g00028, Peaxi162Scf00643g00021,
Peaxi162Scf00644g00042, Peaxi162Scf00646g00323, Peaxi162Scf00658g00314, Peaxi162Scf00660g00083, Peaxi162Scf00674g00037, Peaxi162Scf00683g00343, Peaxi162Scf00700g00428, Peaxi162Scf00701g00210, Peaxi162Scf00721g00044, Peaxi162Scf00761g00039, Peaxi162Scf00852g00613, Peaxi162Scf00882g00017, Peaxi162Scf00885g00318, Peaxi162Scf00897g00113, Peaxi162Scf00907g00025, Peaxi162Scf00912g00111, Peaxi162Scf00913g00110, Peaxi162Scf00916g00111, Peaxi162Scf00928g00136, Peaxi162Scf00945g00005, Peaxi162Scf00958g00023, Peaxi162Scf00991g00212, Peaxi162Scf01049g00011, Peaxi162Scf01108g00032, Peaxi162Scf01156g00005,
Peaxi162Scf01338g00001, Peaxi162Scf01416g00118, Peaxi162Scf01732g00026, Peaxi162Scf02035g00032
